# Pinene, camphor and geraniol degradation - Singulisphaera acidiphila
KEGG pathway saci00907
Organism: Singulisphaera acidiphila (Prokaryotes > Bacteria > Planctomycetota > Singulisphaera)
Genes are placed on KEGG's reference pathway by orthology. The organism may not use every step.
Class: Metabolism > Metabolism of terpenoids and polyketides

[Reactions]
* Geraniol => Geranial. Geraniol + NADP+ <=> Geranial + NADPH + H+ (R03581, EC 1.1.1.183). Catalysed by alcohol/geraniol dehydrogenase (NADP+): Sinac_0585.
* 7-Methyl-3-oxo-6-octenoyl-CoA => 5-Methylhex-4-enoyl-CoA. 7-Methyl-3-oxo-6-octenoyl-CoA + CoA <=> 5-Methylhex-4-enoyl-CoA + Acetyl-CoA (R08091, EC 2.3.1.16). Catalysed by acetyl-CoA acyltransferase: Sinac_3406.
* (2E)-5-Methylhexa-2,4-dienoyl-CoA => 3-Hydroxy-5-methylhex-4-enoyl-CoA. (2E)-5-Methylhexa-2,4-dienoyl-CoA + H2O <=> 3-Hydroxy-5-methylhex-4-enoyl-CoA (R08093, EC 4.2.1.17). Catalysed by 3-hydroxyacyl-CoA dehydrogenase / enoyl-CoA hydratase / 3-hydroxybutyryl-CoA epimerase / enoyl-CoA isomerase: Sinac_3405.
* 3-Hydroxy-5-methylhex-4-enoyl-CoA => 5-Methyl-3-oxo-4-hexenoyl-CoA. 3-Hydroxy-5-methylhex-4-enoyl-CoA + NAD+ <=> 5-Methyl-3-oxo-4-hexenoyl-CoA + NADH + H+ (R08094, EC 1.1.1.35). Catalysed by 3-hydroxyacyl-CoA dehydrogenase / enoyl-CoA hydratase / 3-hydroxybutyryl-CoA epimerase / enoyl-CoA isomerase: Sinac_3405.
* 5-Methyl-3-oxo-4-hexenoyl-CoA => 3-Methylcrotonyl-CoA. 5-Methyl-3-oxo-4-hexenoyl-CoA + CoA <=> 3-Methylcrotonyl-CoA + Acetyl-CoA (R08095, EC 2.3.1.16). Catalysed by acetyl-CoA acyltransferase: Sinac_3406.
* cis-2-Methyl-5-isopropylhexa-2,5-dienoyl-CoA => 3-Hydroxy-2,6-dimethyl-5-methylene-heptanoyl-CoA. cis-2-Methyl-5-isopropylhexa-2,5-dienoyl-CoA + H2O <=> 3-Hydroxy-2,6-dimethyl-5-methylene-heptanoyl-CoA (R06411, EC 4.2.1.17). Catalysed by 3-hydroxyacyl-CoA dehydrogenase / enoyl-CoA hydratase / 3-hydroxybutyryl-CoA epimerase / enoyl-CoA isomerase: Sinac_3405.
* trans-2-Methyl-5-isopropylhexa-2,5-dienoyl-CoA => 3-Hydroxy-2,6-dimethyl-5-methylene-heptanoyl-CoA. trans-2-Methyl-5-isopropylhexa-2,5-dienoyl-CoA + H2O <=> 3-Hydroxy-2,6-dimethyl-5-methylene-heptanoyl-CoA (R06412, EC 4.2.1.17). Catalysed by 3-hydroxyacyl-CoA dehydrogenase / enoyl-CoA hydratase / 3-hydroxybutyryl-CoA epimerase / enoyl-CoA isomerase: Sinac_3405.
* Nerol => cis-Citral. Nerol + NADP+ <=> cis-Citral + NADPH + H+ (R08083, EC 1.1.1.183). Catalysed by alcohol/geraniol dehydrogenase (NADP+): Sinac_0585.
